Organism: Ananas comosus
Source: MapMan bin assignment (PLAZA 5.0)

Genes assigned to this bin (2):
- LOC109708497 (5-oxoprolinase-like)
- LOC109708431 (5-oxoprolinase-like)

MapMan bin: Redox homeostasis > glutathione-based redox regulation > glutathione degradation > oxoprolinase
Identifier: 10.3.2.2
Parent bin: Redox homeostasis > glutathione-based redox regulation > glutathione degradation
